Pyridoxal phosphate biosynthesis in Gudongella oleilytica W6

Genome GCF_004101785.1 (Tissierellia); 2 of 8 orthologous groups present.

- PdxB, 4-phosphoerythronate dehydrogenase (COG1052; EC 1.1.1.290): EC328_RS01915 (WP_128425237.1, 323 aa), EC328_RS01920 (WP_128425238.1, 323 aa), EC328_RS03550 (WP_128425528.1, 324 aa)
- pdxA, 4-hydroxy-L-threonine phosphate dehydrogenase PdxA (COG1995; EC 1.1.1.262): EC328_RS09905 (WP_128426642.1, 329 aa)
Not found in this genome: dxs (COG1154), pdxJ (COG0854), pdxK (COG2240), pdxH (COG0259), SNZ1 (COG0214), SNZ2 (COG0311)
